GMP biosynthesis in Laetiporus sulphureus 93-53

Class: Purine metabolism. Proteins placed by automatic annotation (unreviewed entries).

Sub-pathway: GMP from XMP (L-Gln route)
Step 1 of 1: GMP synthase (glutamine-hydrolyzing) (EC 6.3.5.2). Genes: LAESUDRAFT_484502 (A0A165BPH5)
  XMP + L-glutamine + ATP + H2O = GMP + L-glutamate + AMP + diphosphate + 2 H(+) [RHEA:11680]
